MapMan bin: Coenzyme metabolism > chlorophyll metabolism > chlorophyll biosynthesis > protochlorophyllide oxidoreductase (POR) activities > light-dependent POR
Species: Cardamine hirsuta
Database: MapMan bin assignment (PLAZA 5.0)
Identifier: 7.13.1.4.1
Parent bin: Coenzyme metabolism > chlorophyll metabolism > chlorophyll biosynthesis > protochlorophyllide oxidoreductase (POR) activities

Genes assigned to this bin (3):
- CARHR235120
- CARHR002970
- CARHR267410
